A KEGG organism pathway
Organism: Beggiatoa leptomitoformis (Prokaryotes > Bacteria > other Gammaproteobacteria > Beggiatoa)
Genes are placed on KEGG's reference pathway by orthology. The organism may not use every step.

[Reactions]
- Malonyl-CoA + Acyl-carrier protein => Malonyl-[acyl-carrier protein]. Malonyl-CoA + Acyl-carrier protein <=> CoA + Malonyl-[acyl-carrier protein] (R01626, EC 2.3.1.39). Catalysed by [acyl-carrier-protein] S-malonyltransferase: fabD (AL038_15045).
- Apo-[acyl-carrier protein] => Acyl-carrier protein. CoA + Apo-[acyl-carrier protein] <=> Adenosine 3',5'-bisphosphate + Acyl-carrier protein (R01625, EC 2.7.8.7). Catalysed by holo-[acyl-carrier protein] synthase: acpS (AL038_00985).

[Other genes on the map]
- AL038_02865: acyl carrier protein [K02078]
- acpP (AL038_15055): acyl carrier protein [K02078]

Name of this pathway: Mycolic acid biosynthesis - Beggiatoa leptomitoformis
KEGG pathway blep00074
Class: Metabolism > Lipid metabolism
